5-methoxycarbonylmethyl-2-thiouridine-tRNA biosynthesis in Ibidorhyncha struthersii

Class: tRNA modification. Proteins placed by automatic annotation (unreviewed entries).

Member: tRNA carboxymethyluridine synthase (EC 2.3.1.311). Genes: Elp3 (IBISTR_R01963, A0A7K7UD58)
  uridine(34) in tRNA + acetyl-CoA + S-adenosyl-L-methionine + H2O = 5-(carboxymethyl)uridine(34) in tRNA + 5'-deoxyadenosine + L-methionine + CoA + 2 H(+) [RHEA:61020]
Other members. Genes: Elp4 (IBISTR_R11404, A0A7K7TMK2), Urm1 (IBISTR_R07414, A0A7K7TVA6), Elp6 (IBISTR_R04228, A0A7K7UAI3), Elp2 (IBISTR_R09134, A0A7K7UED6)
